L-serine biosynthesis in Capnocytophaga leadbetteri

Class: Amino-acid biosynthesis. Proteins placed by automatic annotation (unreviewed entries).

Sub-pathway: L-serine from 3-phospho-D-glycerate
Step 2 of 3: phosphoserine transaminase (EC 2.6.1.52). Genes: serC (CGC53_09210, A0A250FEN4)
  O-phospho-L-serine + 2-oxoglutarate = 3-phosphooxypyruvate + L-glutamate [RHEA:14329]
  4-(phosphooxy)-L-threonine + 2-oxoglutarate = (R)-3-hydroxy-2-oxo-4-phosphooxybutanoate + L-glutamate [RHEA:16573]
